Pathway: Various types of N-glycan biosynthesis - Sciurus carolinensis (gray squirrel)
KEGG pathway ncar00513
Organism: Sciurus carolinensis (gray squirrel) (Eukaryotes > Animals > Mammals > Rodents)
The steps and any description are KEGG's general ones. This genome's genes are matched to them by orthology.
Class: Metabolism > Glycan biosynthesis and metabolism

Reactions:
  (Glc)3 (GlcNAc)2 (Man)9 (PP-Dol)1 + Protein asparagine => Dolichyl diphosphate + (Glc)3 (GlcNAc)2 (Man)9 (Asn)1. Protein asparagine + G00008 <=> Dolichyl diphosphate + G00009 (R05976, EC 2.4.99.18). Catalysed by dolichyl-diphosphooligosaccharide---protein glycosyltransferase: Stt3a (124958319), Stt3b (124968322); dolichyl-diphosphooligosaccharide---protein glycosyltransferase subunit 1 (ribophorin I): Rpn1 (124971237); dolichyl-diphosphooligosaccharide---protein glycosyltransferase subunit 2 (ribophorin II): Rpn2 (124977198); dolichyl-diphosphooligosaccharide---protein glycosyltransferase subunit DDOST/WBP1: Ddost (124983428); dolichyl-diphosphooligosaccharide---protein glycosyltransferase subunit MAGT1/TUSC3: Magt1 (124972578), Tusc3 (124982443); oligosaccharyltransferase complex subunit OSTC: Ostc (124994029); transmembrane protein 258: Tmem258 (124960060); dolichyl-diphosphooligosaccharide--protein glycosyltransferase subunit KCP2: Krtcap2 (124964319).
  (GlcNAc)2 (Man)9 (Asn)1 => (GlcNAc)2 (Man)8 (Asn)1. H2O + G00011 <=> D-Mannose + G10694 (R06722, EC 3.2.1.209). Catalysed by endoplasmic reticulum Man9GlcNAc2 1,2-alpha-mannosidase: Man1b1 (124964822).
  (GlcNAc)2 (Man)8 (Asn)1 => (GlcNAc)2 (Man)5 (Asn)1. G10694 + 3 H2O <=> G00012 + 3 D-Mannose (R12479, EC 3.2.1.113). Catalysed by mannosyl-oligosaccharide alpha-1,2-mannosidase: Man1c1 (124977672), Man1a2 (124984508), Man1a1 (124988138).
  (GlcNAc)2 (Man)5 (Asn)1 => (GlcNAc)3 (Man)5 (Asn)1. UDP-N-acetyl-D-glucosamine + G00012 <=> UDP + G00013 (R05983, EC 2.4.1.101). Catalysed by alpha-1,3-mannosyl-glycoprotein beta-1,2-N-acetylglucosaminyltransferase: 124960213, 124965577, 124987121.
  (GlcNAc)3 (Man)5 (Asn)1 => (GlcNAc)3 (Man)3 (Asn)1. G00013 + 2 H2O <=> G00014 + 2 alpha-D-Mannose (R05984, EC 3.2.1.114). Catalysed by alpha-mannosidase II: Man2a2 (124975905), Man2a1 (124986848).
  (GlcNAc)3 (Man)3 (Asn)1 => (GlcNAc)4 (Man)3 (Asn)1. UDP-N-acetyl-D-glucosamine + G00014 <=> UDP + G00015 (R05985, EC 2.4.1.143). Catalysed by alpha-1,6-mannosyl-glycoprotein beta-1,2-N-acetylglucosaminyltransferase: Mgat2 (124976243).
  (GlcNAc)4 (Man)3 (Asn)1 => Core fucose. GDP-L-fucose + G00015 <=> GDP + Core fucose (R05988, EC 2.4.1.68). Catalysed by glycoprotein 6-alpha-L-fucosyltransferase: Fut8 (124976193).
  Core fucose => (Gal)2 (GlcNAc)4 (LFuc)1 (Man)3 (Asn)1. 2 UDP-D-galactose + Core fucose <=> 2 UDP + G00017 (R05989, EC 2.4.1.38). Catalysed by beta-1,4-galactosyltransferase 1: B4galt1 (124964217); beta-1,4-galactosyltransferase 2: B4galt2 (124978818); beta-1,4-galactosyltransferase 3: B4galt3 (124982488).
  (GlcNAc)3 (Man)3 (Asn)1 => (GlcNAc)3 (LFuc)1 (Man)3 (Asn)1. GDP-L-fucose + G00014 <=> GDP + G10770 (R09319, EC 2.4.1.68). Catalysed by glycoprotein 6-alpha-L-fucosyltransferase: Fut8.
  (Gal)1 (GlcNAc)3 (LFuc)1 (Man)3 (Asn)1 => (Gal)1 (GlcNAc)2 (LFuc)1 (Man)3 (Asn)1. G13057 + H2O <=> N-Acetyl-D-glucosamine + G13058 (R09323, EC 3.2.1.52). Catalysed by hexosaminidase: Hexd (124979591).
  UDP-N-acetyl-D-glucosamine + N-Acetyl-D-glucosaminyldiphosphodolichol <=> UDP + N,N'-Chitobiosyldiphosphodolichol (R05970, EC 2.4.1.141). Catalysed by beta-1,4-N-acetylglucosaminyltransferase: Alg13 (124971796); beta-1,4-N-acetylglucosaminyltransferase: Alg14 (124982279).
  GDP-D-mannose + N,N'-Chitobiosyldiphosphodolichol <=> GDP + G00003 (R05972, EC 2.4.1.142). Catalysed by beta-1,4-mannosyltransferase: Alg1 (124970139).
  GDP-D-mannose + G00003 <=> GDP + G00004 (R05973, EC 2.4.1.132). Catalysed by alpha-1,3/alpha-1,6-mannosyltransferase: Alg2 (124964703).
  UDP-N-acetyl-D-glucosamine + G00015 <=> UDP + G00020 (R05987, EC 2.4.1.145). Catalysed by alpha-1,3-mannosylglycoprotein beta-1,4-N-acetylglucosaminyltransferase A/B: Mgat4a (124962713), Mgat4b (124987186), Mgat4d (124994146).
  G00005 + GDP-D-mannose <=> G10526 + GDP (R06127, EC 2.4.1.131). Catalysed by alpha-1,2-mannosyltransferase: Alg11 (124985828).
  G10526 + GDP-D-mannose <=> G00006 + GDP (R06128, EC 2.4.1.131). Catalysed by alpha-1,2-mannosyltransferase: Alg11.
  GDP-D-mannose + G00004 <=> GDP + G00005 (R06238, EC 2.4.1.257). Catalysed by alpha-1,3/alpha-1,6-mannosyltransferase: Alg2.
  Dolichyl phosphate D-mannose + G00006 <=> Dolichyl phosphate + G10595 (R06258, EC 2.4.1.258). Catalysed by alpha-1,3-mannosyltransferase: Alg3 (124993023).
  Dolichyl phosphate D-mannose + G10596 <=> Dolichyl phosphate + G10597 (R06260, EC 2.4.1.260). Catalysed by alpha-1,6-mannosyltransferase: Alg12 (124982111).
  Dolichyl phosphate D-mannose + G10597 <=> Dolichyl phosphate + G00007 (R06261, EC 2.4.1.261). Catalysed by alpha-1,2-mannosyltransferase: Alg9 (124958288).

Interactions and regulation (reference wiring, genes placed by orthology):
  Man1b1 is linked to Man1c1/Man1a2/Man1a1 (relation type not given).
  Man1c1/Man1a2/Man1a1 is linked to 124960213 [MGAT1]/124965577 [MGAT1]/124987121 [MGAT1] (relation type not given).
  124960213 [MGAT1]/124965577 [MGAT1]/124987121 [MGAT1] is linked to Man2a2/Man2a1 (relation type not given).
  Man2a2/Man2a1 is linked to Mgat2 (relation type not given).

Other genes on the map:
  B4galnt4 (124958321): N-acetyl-beta-glucosaminyl-glycoprotein 4-beta-N-acetylgalactosaminyltransferase 1 isoform X1 [K09657; EC 2.4.1.244]
  Chst8 (124967222): carbohydrate 4-sulfotransferase 8 [K09672; EC 2.8.2.-]
  Chst9 (124965478): carbohydrate 4-sulfotransferase 9 [K09673; EC 2.8.2.-]
  Hexa (124977551): beta-hexosaminidase subunit alpha isoform X1 [K12373; EC 3.2.1.52]
  Hexb (124986759): beta-hexosaminidase subunit beta-like [K12373; EC 3.2.1.52]
  Mgat4c (124983496): alpha-1,3-mannosyl-glycoprotein 4-beta-N-acetylglucosaminyltransferase C [K13748; EC 2.4.1.201, 2.4.1.145]

Modules complete in this genome:
  N-glycosylation by oligosaccharyltransferase (M00072)
